Entner-Doudoroff pathway in Mahella australiensis 50-1 BON

Genome GCF_000213255.1 (Clostridia); 1 of 1 orthologous groups present.

- Eda, 2-keto-3-deoxy-6-phosphogluconate aldolase (COG0800; EC 4.1.2.14): MAHAU_RS05700 (WP_041644381.1, 213 aa), MAHAU_RS10560 (WP_013781719.1, 211 aa)
  2-dehydro-3-deoxy-6-phospho-D-gluconate = D-glyceraldehyde 3-phosphate + pyruvate
